# Protein export - Candidatus Desulforudis audaxviator
KEGG pathway dau03060
Organism: Candidatus Desulforudis audaxviator (Prokaryotes > Bacteria > Clostridia > Desulforudis)
Projected from a reference pathway through KEGG orthologs, so not all of it need apply to this organism.
Class: Genetic Information Processing > Folding, sorting and degradation

Genes
- Daud_0245: preprotein translocase, SecY subunit [K03076]
- Daud_0209: preprotein translocase, SecE subunit [K03073]
- Daud_0307: preprotein translocase, SecG subunit [K03075]
- Daud_1356: protein-export membrane protein SecD [K03072]
- Daud_1355: protein-export membrane protein SecF [K03074]
- Daud_1358: preprotein translocase, YajC subunit [K03210]
- Daud_2235: 60 kDa inner membrane insertion protein [K03217]
- Daud_2080: preprotein translocase, SecA subunit [K03070; EC 7.4.2.8]
- Daud_0655: signal recognition particle protein [K03106; EC 3.6.5.4]
- Daud_0646: signal recognition particle-docking protein FtsY [K03110]
- Daud_0312: arsenite-activated ATPase ArsA [K01551; EC 7.3.2.7, 7.3.-.-]
- Daud_1117: sec-independent translocation protein mttA/Hcf106 [K03116]
- Daud_1118: twin-arginine translocation protein, TatA/E family subunit [K03116]
- Daud_1119: twin-arginine translocation protein, TatA/E family subunit [K03116]
- Daud_1120: Sec-independent protein translocase, TatC subunit [K03118]
- Daud_0662: signal peptidase I [K03100; EC 3.4.21.89]
- Daud_0948: lipoprotein signal peptidase [K03101; EC 3.4.23.36]
